Pyrimidine catabolism in Desulfosporosinus acidiphilus SJ4
Subsystem of EMBL GEMs Desulfosporosinus acidiphilus SJ4, a genome-scale metabolic model of Desulfosporosinus acidiphilus SJ4. It holds 3 reactions and 3 genes.
The model file names no subsystems; reactions are grouped by the subsystem or pathway that their identifiers have in BiGG, VMH, KEGG or MetaCyc, so a group may be only a fragment of its pathway.

1. Dihydropyrimidinase (5,6-dihydrouracil), EC 3.5.2.2
   5,6-dihydrouracil + H2O → H+ + N-Carbamoyl-beta-alanine  (cytosol)
   Genes: WP_014827814.1

2. B-ureidopropionase, EC 3.5.1.6
   2 H+ + H2O + N-Carbamoyl-beta-alanine → Beta-Alanine + CO2 + Ammonium  (cytosol)
   Genes: WP_014825880.1

3. Dihydrouracil dehydrogenase (NADP), EC 1.3.1.2
   5,6-dihydrouracil + NADP+ ⇌ H+ + NADPH + Uracil  (cytosol)
   Genes: WP_014827024.1